Organism: Aspergillus sergii. Proteins placed by automatic annotation (unreviewed entries).

Sub-pathway: glycerone phosphate from glycerol (oxidative route)
Step 2 of 2: glycerone kinase (EC 2.7.1.29); triokinase (EC 2.7.1.28). Genes: BDV39DRAFT_168164 (A0A5N6XGU4)
  dihydroxyacetone + ATP = dihydroxyacetone phosphate + ADP + H(+) [RHEA:15773]
  D-glyceraldehyde + ATP = D-glyceraldehyde 3-phosphate + ADP + H(+) [RHEA:13941]

Pathway: glycerol fermentation (polyol metabolism) in Aspergillus sergii.
